One subsystem of EMBL GEMs Corynebacterium terpenotabidum Y 11, a genome-scale metabolic model of Corynebacterium terpenotabidum Y 11: 21 reactions and 21 genes.
The model file names no subsystems; reactions are grouped by the subsystem or pathway that their identifiers have in BiGG, VMH, KEGG or MetaCyc, so a group may be only a fragment of its pathway.

- L-Aspartate + GTP + IMP => N6-(1,2-Dicarboxyethyl)-AMP + GDP + 2 H+ + Phosphate in the cytosol. Adenylosuccinate synthase (EC 6.3.4.4), encoded by WP_020440334.1.
- N6-(1,2-Dicarboxyethyl)-AMP <=> AMP + Fumarate in the cytosol. Adenylsuccinate lyase (EC 4.3.2.2), encoded by WP_020440510.1.
- (S)-2-[5-Amino-1-(5-phospho-D-ribosyl)imidazole-4-carboxamido]succinate <=> 5-Amino-1-(5-Phospho-D-ribosyl)imidazole-4-carboxamide + Fumarate in the cytosol. Adenylosuccinate lyase (EC 4.3.2.2), encoded by WP_020440510.1.
- 10-Formyltetrahydrofolate + 5-Amino-1-(5-Phospho-D-ribosyl)imidazole-4-carboxamide <=> 5-Formamido-1-(5-phospho-D-ribosyl)imidazole-4-carboxamide + 5,6,7,8-Tetrahydrofolate in the cytosol. Phosphoribosylaminoimidazolecarboxamide formyltransferase (EC 2.1.2.3), encoded by WP_020441701.1.
- H2O + IMP <=> 5-Formamido-1-(5-phospho-D-ribosyl)imidazole-4-carboxamide in the cytosol. IMP cyclohydrolase (EC 3.5.4.10), encoded by WP_020441701.1.
- 10-Formyltetrahydrofolate + N1-(5-Phospho-D-ribosyl)glycinamide <=> N2-Formyl-N1-(5-phospho-D-ribosyl)glycinamide + H+ + 5,6,7,8-Tetrahydrofolate in the cytosol. Phosphoribosylglycinamide formyltransferase (EC 2.1.2.2), encoded by WP_041631519.1.
- ATP + N2-Formyl-N1-(5-phospho-D-ribosyl)glycinamide + L-Glutamine + H2O => ADP + 2-(Formamido)-N1-(5-phospho-D-ribosyl)acetamidine + L-Glutamate + H+ + Phosphate in the cytosol. Phosphoribosylformylglycinamidine synthase (EC 6.3.5.3), encoded by WP_020442298.1 or (WP_020440527.1 and WP_020440528.1).
- ATP + 2-(Formamido)-N1-(5-phospho-D-ribosyl)acetamidine => ADP + 5-amino-1-(5-phospho-D-ribosyl)imidazole + 2 H+ + Phosphate in the cytosol. Phosphoribosylaminoimidazole synthase (EC 6.3.3.1), encoded by WP_020440532.1.
- L-Aspartate + Carbamoyl phosphate => N-Carbamoyl-L-aspartate + H+ + Phosphate in the cytosol. Aspartate carbamoyltransferase (EC 2.1.3.2), encoded by WP_020441198.1.
- (S)-Dihydroorotate + H2O <=> N-Carbamoyl-L-aspartate + H+ in the cytosol. Dihydroorotase (EC 3.5.2.3), encoded by WP_020441197.1.
- ATP + L-Glutamine + H2O + UTP => ADP + CTP + L-Glutamate + 2 H+ + Phosphate in the cytosol. CTP synthase (glutamine) (EC 6.3.4.2), encoded by WP_020441047.1.
- (S)-Dihydroorotate + Ubiquinone-8 => Orotate + Ubiquinol-8 in the cytosol. Dihydoorotic acid dehydrogenase (quinone8), encoded by WP_020441133.1.
- Orotidine 5'-phosphate + Diphosphate <=> Orotate + 5-Phospho-alpha-D-ribose 1-diphosphate in the cytosol. Orotate phosphoribosyltransferase (EC 2.4.2.10), encoded by WP_020440321.1.
- L-Glutamine + H2O + 5-Phospho-alpha-D-ribose 1-diphosphate => L-Glutamate + Diphosphate + 5-Phospho-beta-D-ribosylamine in the cytosol. Glutamine phosphoribosyldiphosphate amidotransferase (EC 2.4.2.14), encoded by WP_020440985.1 or WP_020441907.1.
- ATP + Glycine + 5-Phospho-beta-D-ribosylamine <=> ADP + N1-(5-Phospho-D-ribosyl)glycinamide + H+ + Phosphate in the cytosol. Phosphoribosylglycinamide synthase (EC 6.3.4.13), encoded by WP_020440504.1.
- ATP + Formate + N1-(5-Phospho-D-ribosyl)glycinamide => ADP + N2-Formyl-N1-(5-phospho-D-ribosyl)glycinamide + H+ + Phosphate in the cytosol. GAR transformylase-T (EC 2.1.2.-), encoded by WP_020440353.1.
- (S)-Dihydroorotate + Menaquinone 8 => Menaquinol 8 + Orotate in the cytosol. Dihydroorotic acid (menaquinone-8), encoded by WP_020441133.1.
- H2O + IMP + NAD+ => H+ + NADH + Xanthosine 5'-phosphate in the cytosol. IMP dehydrogenase (EC 1.1.1.205), encoded by WP_020441434.1.
- ATP + L-Glutamine + H2O + Xanthosine 5'-phosphate => AMP + L-Glutamate + GMP + 2 H+ + Diphosphate in the cytosol. GMP synthase (EC 6.3.5.2), encoded by WP_041631168.1.
- H+ + Orotidine 5'-phosphate => CO2 + UMP in the cytosol. Orotidine-5'-phosphate decarboxylase (EC 4.1.1.23), encoded by WP_020441194.1.
- 5-amino-1-(5-phospho-D-ribosyl)imidazole-4-carboxylate + L-Aspartate + ATP => (S)-2-[5-Amino-1-(5-phospho-D-ribosyl)imidazole-4-carboxamido]succinate + ADP + H+ + Phosphate in the cytosol. Phosphoribosylaminoimidazolesuccinocarboxamide synthase (EC 6.3.2.6), encoded by WP_020440523.1.

Subsystem: Purine and Pyrimidine Biosynthesis